Organism: Halanaerobium kushneri. Proteins placed by automatic annotation (unreviewed entries).

Sub-pathway: L-threonine from L-aspartate
Step 1 of 5: aspartate kinase (EC 2.7.2.4). Genes: SAMN05421834_101229 (A0A1N6PW34)
  L-aspartate + ATP = 4-phospho-L-aspartate + ADP [RHEA:23776]
Step 2 of 5: aspartate-semialdehyde dehydrogenase (EC 1.2.1.11). Genes: asd (SAMN05421834_101212, A0A1N6PU47)
  L-aspartate 4-semialdehyde + phosphate + NADP(+) = 4-phospho-L-aspartate + NADPH + H(+) [RHEA:24284]
Step 3 of 5: homoserine dehydrogenase (EC 1.1.1.3). Genes: SAMN05421834_10121 (A0A1N6PB22), SAMN05421834_101230 (A0A1N6PW15)
  L-homoserine + NADP(+) = L-aspartate 4-semialdehyde + NADPH + H(+) [RHEA:15761]
Step 4 of 5: homoserine kinase (EC 2.7.1.39). Genes: thrB (SAMN05421834_101231, A0A1N6PW58)
  L-homoserine + ATP = O-phospho-L-homoserine + ADP + H(+) [RHEA:13985]
Step 5 of 5: threonine synthase (EC 4.2.3.1). Genes: SAMN05421834_12321 (A0A1N7AGY2)
  O-phospho-L-homoserine + H2O = L-threonine + phosphate [RHEA:10840]

Pathway: L-threonine biosynthesis (amino-acid biosynthesis) in Halanaerobium kushneri.
